Organism: Mycobacterium bohemicum. Proteins placed by automatic annotation (unreviewed entries).

Sub-pathway: L-homocysteine from O-succinyl-L-homoserine
Step 1 of 1. Genes: metZ (AWB93_04350, A0A1X1RCZ6)
  O-succinyl-L-homoserine + hydrogen sulfide = L-homocysteine + succinate [RHEA:27826]

Sub-pathway: L-homoserine from L-aspartate
Step 1 of 3: aspartate kinase (EC 2.7.2.4). Genes: AWB93_23860 (A0A1X1QVT5)
  L-aspartate + ATP = 4-phospho-L-aspartate + ADP [RHEA:23776]
Step 2 of 3: aspartate-semialdehyde dehydrogenase (EC 1.2.1.11). Genes: asd (AWB93_23855, A0A1X1QVQ5)
  L-aspartate 4-semialdehyde + phosphate + NADP(+) = 4-phospho-L-aspartate + NADPH + H(+) [RHEA:24284]
Step 3 of 3: homoserine dehydrogenase (EC 1.1.1.3). Genes: AWB93_23670 (A0A1X1QXA3)
  L-homoserine + NAD(+) = L-aspartate 4-semialdehyde + NADH + H(+) [RHEA:15757]
  L-homoserine + NADP(+) = L-aspartate 4-semialdehyde + NADPH + H(+) [RHEA:15761]

Sub-pathway: L-methionine from L-homocysteine (MetH route)
Step 1 of 1: methionine synthase (EC 2.1.1.13). Genes: AWB93_00755 (A0A1X1RFP4)
  (6S)-5-methyl-5,6,7,8-tetrahydrofolate + L-homocysteine = (6S)-5,6,7,8-tetrahydrofolate + L-methionine [RHEA:11172]

Sub-pathway: O-acetyl-L-homoserine from L-homoserine
Step 1 of 1: homoserine O-acetyltransferase (EC 2.3.1.31). Genes: metXA (AWB93_07815, A0A1X1R8V4)
  L-homoserine + acetyl-CoA = O-acetyl-L-homoserine + CoA [RHEA:13701]

Pathway: L-methionine biosynthesis via de novo pathway (amino-acid biosynthesis) in Mycobacterium bohemicum.
